Organism: Oropetium thomaeum
Source: MapMan bin assignment (PLAZA 5.0)

Phytochrome photoreceptor (4):
Ot_Chr2_g05786, Ot_Chr4_g01120, Ot_Chr4_g07592, Ot_Chr4_g07970

PHY-A translocation regulator (1):
Ot_Chr4_g00845

Substrate adaptor module of CUL4-DDB1 ubiquitin ligase complex (3):
Ot_Chr1_g04352, Ot_Chr3_g12370, Ot_Chr5_g03838

Substrate adaptor of phytochrome signalling SCF ubiquitin ligase (1):
Ot_Chr5_g05316

Substrate adaptor of phytochrome signalling SCF ubiquitin ligase (1):
Ot_Chr2_g15712

Transcriptional regulator (7):
Ot_Chr10_g18212 Ot_Chr3_g22956 Ot_Chr4_g07774 Ot_Chr4_g08394 Ot_Chr4_gn35378 Ot_Chr5_g15478 Ot_Chr7_g22523

Phytochrome-mediated agravitropism (1):
Ot_Chr4_g23673

MapMan bin: External stimuli response > light > red/far red light
Identifier: 26.1.1
Parent bin: External stimuli response > light
Child terms with annotated genes: External stimuli response > light > red/far red light > phytochrome photoreceptor (PHY) (4); External stimuli response > light > red/far red light > PHY-A translocation regulator (FHY1/FHL) (1); External stimuli response > light > red/far red light > substrate adaptor module of CUL4-DDB1 ubiquitin ligase complex (3); External stimuli response > light > red/far red light > substrate adaptor of  phytochrome signalling SCF ubiquitin ligase (EID1) (1); External stimuli response > light > red/far red light > substrate adaptor of phytochrome signalling SCF ubiquitin ligase (AFR) (1); External stimuli response > light > red/far red light > transcriptional regulator (PIF) (7); External stimuli response > light > red/far red light > phytochrome-mediated agravitropism (1)
